RNA biosynthesis > RNA polymerase II-dependent transcription > transcription co-activation > SAGA histone acetyltransferase complex > DUB histone deubiquitinating module > component *(SUS1/ENY2)
Solanum tuberosum, MapMan bin assignment (Mercator4 v7, UniTato)

Identifier: 14.3.4.3.2.3
Parent bin: RNA biosynthesis > RNA polymerase II-dependent transcription > transcription co-activation > SAGA histone acetyltransferase complex > DUB histone deubiquitinating module

Genes assigned to this bin (1):
- Soltu.DM.02G010830
